# Atrazine degradation - Salinicola sp. JS01
KEGG pathway sajs00791
Organism: Salinicola sp. JS01 (Prokaryotes > Bacteria > other Gammaproteobacteria > Salinicola)
Genes are placed on KEGG's reference pathway by orthology. The organism may not use every step.
Class: Metabolism > Xenobiotics biodegradation and metabolism

## Reactions
Urea => CO2. Urea + H2O <=> CO2 + 2 Ammonia (R00131, EC 3.5.1.5). Catalysed by urease subunit alpha: ureC (QO259_05410); urease subunit beta: QO259_05405; urease subunit gamma: QO259_05400.
Urea => HCO3-. Urea + 2 H2O <=> HCO3- + 2 Ammonia (R13420, EC 3.5.1.5). Catalysed by urease subunit alpha: ureC; urease subunit beta: QO259_05405; urease subunit gamma: QO259_05400.
